MapMan bin: Chromatin organisation > post-translational histone modification > histone methylation > lysine methylation > class-I histone methyltransferase activities > PRC2 histone methylation complex > associated protein factors > chromatin-silencing modulator *(BLI)
Species: Solanum tuberosum
Database: MapMan bin assignment (Mercator4 v7, UniTato)
Identifier: 11.3.1.1.2.1.2.3
Parent bin: Chromatin organisation > post-translational histone modification > histone methylation > lysine methylation > class-I histone methyltransferase activities > PRC2 histone methylation complex > associated protein factors

Genes assigned to this bin (3):
- Soltu.DM.09G027850
- Soltu.DM.09G027930
- Soltu.DM.12G003120
